EMBL GEMs Paraburkholderia caballeronis TNe 841: Central Metabolism
Organism: Paraburkholderia caballeronis TNe 841
6 reactions and 7 genes.
The model file names no subsystems; reactions are grouped by the subsystem or pathway that their identifiers have in BiGG, VMH, KEGG or MetaCyc, so a group may be only a fragment of its pathway.

1. Glycerol-3-phosphate dehydrogenase (FAD) (G3PD), EC 1.1.99.5
   FAD + Glycerol 3-phosphate → Dihydroxyacetone phosphate + FADH2  (cytosol)
   Genes: WP_090552960.1

2. Gamma-hydroxybutyrate dehydrogenase (NADPH) (GHBDHy), EC 1.1.1.-, 1.1.1.
   H+ + NADPH + Succinic semialdehyde ⇌ Gamma-hydroxybutyrate + NADP+  (cytosol)
   Genes: WP_090549641.1

3. Isobutyryl-CoA mutase (IBTMr), EC 5.4.99.13
   Butanoyl-CoA ⇌ Isobutyryl-CoA  (cytosol)

4. Inositol 2-dehydrogenase (INS2D), EC 1.1.1.18
   Myo-Inositol + NAD+ → H+ + NADH + 2-Inosose  (cytosol)
   Genes: WP_090545405.1 or WP_090545889.1

5. 3-oxoacid CoA-transferase (Succinyl-CoA: acetoacetate) (OCOAT1), EC 2.8.3.5
   Acetoacetate + Succinyl-CoA → Acetoacetyl-CoA + Succinate  (cytosol)
   Genes: WP_090545351.1 or WP_090545353.1 or (WP_090545351.1 and WP_090545353.1)

6. Pyruvate synthase (POR)
   CoA + Pyruvate + Ferredoxin (oxidized form 4:2) → Acetyl-CoA + CO2 + H+ + Ferredoxin (reduced form 4:2)  (cytosol)
   Genes: WP_090551360.1